Organism: Oropetium thomaeum
Source: MapMan bin assignment (PLAZA 5.0)

Genes assigned to this bin (1):
- Ot_Chr5_g05377

MapMan bin: RNA biosynthesis > RNA polymerase I-dependent transcription > transcription initiation factor (CCG/MEE12)
Identifier: 15.2.3
Parent bin: RNA biosynthesis > RNA polymerase I-dependent transcription
